TRNA-queuosine biosynthesis in Chitinophaga flava

Class: tRNA modification. Proteins placed by automatic annotation (unreviewed entries).

Member: tRNA-guanosine(34) preQ1 transglycosylase (EC 2.4.2.29). Genes: tgt (DF182_08450, A0A365Y1V8)
  7-aminomethyl-7-carbaguanine + guanosine(34) in tRNA = 7-aminomethyl-7-carbaguanosine(34) in tRNA + guanine [RHEA:24104]
Member: S-adenosylmethionine:tRNA ribosyltransferase-isomerase (EC 2.4.99.17). Genes: queA (DF182_17005, A0A365XPP1)
  7-aminomethyl-7-carbaguanosine(34) in tRNA + S-adenosyl-L-methionine = epoxyqueuosine(34) in tRNA + adenine + L-methionine + 2 H(+) [RHEA:32155]
Member: epoxyqueuosine reductase (EC 1.17.99.6). Genes: queG (DF182_03150, A0A365XZ50)
  epoxyqueuosine(34) in tRNA + AH2 = queuosine(34) in tRNA + A + H2O [RHEA:32159]
